Organism: Fusarium proliferatum ET1. Proteins placed by automatic annotation (unreviewed entries).

Sub-pathway: D-glyceraldehyde 3-phosphate and acetaldehyde from 2-deoxy-alpha-D-ribose 1-phosphate
Step 2 of 2: deoxyribose-phosphate aldolase (EC 4.1.2.4). Genes: FPRO_02017 (A0A1L7V1D1)
  2-deoxy-D-ribose 5-phosphate = D-glyceraldehyde 3-phosphate + acetaldehyde [RHEA:12821]

Pathway: 2-deoxy-D-ribose 1-phosphate degradation (carbohydrate degradation) in Fusarium proliferatum ET1.
